# Protein modification > targeting peptide maturation > plastid > plastidial inner envelope protease (AraSP)

Organism: Populus trichocarpa
Source: MapMan bin assignment (PLAZA 5.0)

Genes assigned to this bin (2):
- LOC7458302 (membrane metalloprotease ARASP, chloroplastic)
- LOC7462057 (membrane metalloprotease ARASP, chloroplastic)

Identifier: 18.11.3.2
Parent bin: Protein modification > targeting peptide maturation > plastid
